EMBL GEMs Meiothermus chliarophilus DSM 9957: Glycine, serine, alanine, and threonine metabolism
Organism: Meiothermus chliarophilus DSM 9957
3 reactions and 3 genes.
The model file names no subsystems; reactions are grouped by the subsystem or pathway that their identifiers have in BiGG, VMH, KEGG or MetaCyc, so a group may be only a fragment of its pathway.

1. HSDx, EC 1.1.1.3
   L-Homoserine + Nicotinamide adenine dinucleotide <=> L-Aspartate 4-semialdehyde + H+ + Nicotinamide adenine dinucleotide - reduced  (cytosol)
   Genes: WP_027892333.1

2. L-allo-Threonine Aldolase (THRA2i), EC 4.1.2.5
   L-Allo-threonine => Acetaldehyde + Glycine  (cytosol)
   Genes: WP_027891899.1 or WP_027892268.1

3. Threonine aldolase (THRAi), EC 4.1.2.5
   L-Threonine => Acetaldehyde + Glycine  (cytosol)
   Genes: WP_027891899.1 or WP_027892268.1

Genes: WP_027892333.1, WP_027891899.1, WP_027892268.1